Organism: Pontibacillus yanchengensis Y32. Proteins placed by automatic annotation (unreviewed entries).

Other members. Genes: N782_18020 (A0A0A2TAY8)

Pathway: hopanoid biosynthesis (secondary metabolite biosynthesis) in Pontibacillus yanchengensis Y32.
